A KEGG organism pathway
Organism: Arabidopsis lyrata (lyrate rockcress) (Eukaryotes > Plants > Eudicots > Mustard family)
Genes are placed on KEGG's reference pathway by orthology. The organism may not use every step.

## Reaction sequence 1
(1) Pyruvate + Thiamin diphosphate => 2-(alpha-Hydroxyethyl)thiamine diphosphate. Pyruvate + Thiamin diphosphate <=> 2-(alpha-Hydroxyethyl)thiamine diphosphate + CO2 (R00014, EC 1.2.4.1). Catalysed by pyruvate dehydrogenase E1 component subunit alpha: 9322716, 9329391, 9325449; pyruvate dehydrogenase E1 component subunit beta: 9317413, 9326914, 9300156.
(2) 2-(alpha-Hydroxyethyl)thiamine diphosphate + Enzyme N6-(lipoyl)lysine <=> [Dihydrolipoyllysine-residue acetyltransferase] S-acetyldihydrolipoyllysine + Thiamin diphosphate (R03270, EC 1.2.4.1). Catalysed by pyruvate dehydrogenase E1 component subunit alpha: 9322716, 9329391, 9325449; pyruvate dehydrogenase E1 component subunit beta: 9317413, 9326914, 9300156.
(3) [Dihydrolipoyllysine-residue acetyltransferase] S-acetyldihydrolipoyllysine => Acetyl-CoA + Enzyme N6-(dihydrolipoyl)lysine. Acetyl-CoA + Enzyme N6-(dihydrolipoyl)lysine <=> CoA + [Dihydrolipoyllysine-residue acetyltransferase] S-acetyldihydrolipoyllysine (R02569, EC 2.3.1.12). Catalysed by pyruvate dehydrogenase E2 component (dihydrolipoyllysine-residue acetyltransferase): 9313917, 9321064, 9330544, 9313003, 9327165.
* Alternative to steps 1-3: Pyruvate => Acetyl-CoA. Pyruvate + CoA + NAD+ <=> Acetyl-CoA + CO2 + NADH + H+ (R00209, EC 1.2.1.104). Catalysed by pyruvate dehydrogenase E1 component subunit alpha: 9322716, 9329391, 9325449; pyruvate dehydrogenase E1 component subunit beta: 9317413, 9326914, 9300156; dihydrolipoyl dehydrogenase: 9319102, 9321261, 9306249, 9330152; pyruvate dehydrogenase E2 component (dihydrolipoyllysine-residue acetyltransferase): 9313917, 9321064, 9330544, 9313003, 9327165.
(4) Enzyme N6-(dihydrolipoyl)lysine <=> Enzyme N6-(lipoyl)lysine. Enzyme N6-(dihydrolipoyl)lysine + NAD+ <=> Enzyme N6-(lipoyl)lysine + NADH + H+ (R07618, EC 1.8.1.4). Catalysed by dihydrolipoyl dehydrogenase: 9319102, 9321261, 9306249, 9330152.

## Reaction sequence 2
(1) Octanoyl-[acp] => [Lipoyl-carrier protein E2]-N6-octanoyl-L-lysine. Octanoyl-[acp] + Lipoyl-carrier protein E2 <=> [Lipoyl-carrier protein E2]-N6-octanoyl-L-lysine + Acyl-carrier protein (R12427, EC 2.3.1.181). Catalysed by lipoyl(octanoyl) transferase: 9305419, 9327434.
(2) [Lipoyl-carrier protein E2]-N6-octanoyl-L-lysine => Enzyme N6-(dihydrolipoyl)lysine. [Lipoyl-carrier protein E2]-N6-octanoyl-L-lysine + [Fe-S] cluster scaffold protein carrying a [4Fe-4S]2+ cluster + 2 S-Adenosyl-L-methionine + 2 Reduced [2Fe-2S] ferredoxin + 8 H+ <=> Enzyme N6-(dihydrolipoyl)lysine + [Fe-S] cluster scaffold protein + 2 Hydrogen sulfide + 4 Fe2+ + 2 L-Methionine + 2 5'-Deoxyadenosine + 2 Oxidized [2Fe-2S] ferredoxin (R12423, EC 2.8.1.8). Catalysed by lipoyl synthase: 110229938, 9322378, 9309427.
(3) From the substrate of step 1: Octanoyl-[acp] => [Glycine cleavage system H]-N6-octanoyl-L-lysine. Octanoyl-[acp] + Glycine cleavage system H <=> [Glycine cleavage system H]-N6-octanoyl-L-lysine + Acyl-carrier protein (R12428, EC 2.3.1.181). Catalysed by lipoyl(octanoyl) transferase: 9305419, 9327434; lipoyl(octanoyl) transferase 2: 9328293.
(4) [Glycine cleavage system H]-N6-octanoyl-L-lysine => Dihydrolipoylprotein. [Glycine cleavage system H]-N6-octanoyl-L-lysine + [Fe-S] cluster scaffold protein carrying a [4Fe-4S]2+ cluster + 2 S-Adenosyl-L-methionine + 2 Reduced [2Fe-2S] ferredoxin + 8 H+ <=> Dihydrolipoylprotein + [Fe-S] cluster scaffold protein + 2 Hydrogen sulfide + 4 Fe2+ + 2 L-Methionine + 2 5'-Deoxyadenosine + 2 Oxidized [2Fe-2S] ferredoxin (R12424, EC 2.8.1.8). Catalysed by lipoyl synthase: 110229938, 9322378, 9309427.

## Reaction sequence 3
(1) Glycine + Lipoylprotein <=> [Protein]-S8-aminomethyldihydrolipoyllysine + CO2 (R03425, EC 1.4.4.2). Catalysed by glycine cleavage system P protein (glycine dehydrogenase): 9316808, 9303284.
(2) [Protein]-S8-aminomethyldihydrolipoyllysine + Tetrahydrofolate <=> Dihydrolipoylprotein + 5,10-Methylenetetrahydrofolate + Ammonia (R04125, EC 2.1.2.10). Catalysed by glycine cleavage system T protein (aminomethyltransferase): 9325963.
(3) Dihydrolipoylprotein <=> Lipoylprotein. Dihydrolipoylprotein + NAD+ <=> Lipoylprotein + NADH + H+ (R03815, EC 1.8.1.4). Catalysed by dihydrolipoyl dehydrogenase: 9319102, 9321261, 9306249, 9330152.
(4) From the substrate of step 2: Glycine + Tetrahydrofolate => Ammonia + 5,10-Methylenetetrahydrofolate. Glycine + Tetrahydrofolate + NAD+ <=> 5,10-Methylenetetrahydrofolate + Ammonia + CO2 + NADH + H+ (R01221, EC 1.4.1.27). Catalysed by glycine cleavage system P protein (glycine dehydrogenase): 9316808, 9303284; dihydrolipoyl dehydrogenase: 9319102, 9321261, 9306249, 9330152; glycine cleavage system T protein (aminomethyltransferase): 9325963; glycine cleavage system H protein: 9317460, 9317442, 9327055.

## Further reactions
* Links Enzyme N6-(dihydrolipoyl)lysine + 2-Methylpropanoyl-CoA and [Dihydrolipoyllysine-residue (2-methylpropanoyl)transferase] S-(2-methylpropanoyl)dihydrolipoyllysine. 2-Methylpropanoyl-CoA + Enzyme N6-(dihydrolipoyl)lysine <=> CoA + [Dihydrolipoyllysine-residue (2-methylpropanoyl)transferase] S-(2-methylpropanoyl)dihydrolipoyllysine (R02662, EC 2.3.1.168). Catalysed by 2-oxoisovalerate dehydrogenase E2 component (dihydrolipoyl transacylase): 9318564.
* Links Enzyme N6-(dihydrolipoyl)lysine + (S)-2-Methylbutanoyl-CoA and [Dihydrolipoyllysine-residue (2-methylpropanoyl)transferase] S-(2-methylbutanoyl)dihydrolipoyllysine. (S)-2-Methylbutanoyl-CoA + Enzyme N6-(dihydrolipoyl)lysine <=> CoA + [Dihydrolipoyllysine-residue (2-methylpropanoyl)transferase] S-(2-methylbutanoyl)dihydrolipoyllysine (R03174, EC 2.3.1.168). Catalysed by 2-oxoisovalerate dehydrogenase E2 component (dihydrolipoyl transacylase): 9318564.
* Links Enzyme N6-(dihydrolipoyl)lysine + 3-Methylbutanoyl-CoA and [Dihydrolipoyllysine-residue (2-methylpropanoyl)transferase] S-(3-methylbutanoyl)dihydrolipoyllysine. 3-Methylbutanoyl-CoA + Enzyme N6-(dihydrolipoyl)lysine <=> CoA + [Dihydrolipoyllysine-residue (2-methylpropanoyl)transferase] S-(3-methylbutanoyl)dihydrolipoyllysine (R04097, EC 2.3.1.168). Catalysed by 2-oxoisovalerate dehydrogenase E2 component (dihydrolipoyl transacylase): 9318564.
* 2-Oxoglutarate + Thiamin diphosphate => 3-Carboxy-1-hydroxypropyl-ThPP. 2-Oxoglutarate + Thiamin diphosphate <=> 3-Carboxy-1-hydroxypropyl-ThPP + CO2 (R00621, EC 1.2.4.2). Catalysed by 2-oxoglutarate dehydrogenase E1 component: 9302761, 9314101.
* 3-Carboxy-1-hydroxypropyl-ThPP + Enzyme N6-(lipoyl)lysine <=> [Dihydrolipoyllysine-residue succinyltransferase] S-succinyldihydrolipoyllysine + Thiamin diphosphate (R03316, EC 1.2.4.2). Catalysed by 2-oxoglutarate dehydrogenase E1 component: 9302761, 9314101.
* Links Thiamin diphosphate + 3-Methyl-2-oxobutanoic acid and 2-Methyl-1-hydroxypropyl-ThPP. 3-Methyl-2-oxobutanoic acid + Thiamin diphosphate <=> 2-Methyl-1-hydroxypropyl-ThPP + CO2 (R07599, EC 1.2.4.4). Catalysed by 2-oxoisovalerate dehydrogenase E1 component subunit alpha: 9307437, 9326503; 2-oxoisovalerate dehydrogenase E1 component subunit beta: 9318893, 9327900.
* Links 2-Methyl-1-hydroxypropyl-ThPP + Enzyme N6-(lipoyl)lysine and Thiamin diphosphate + [Dihydrolipoyllysine-residue (2-methylpropanoyl)transferase] S-(2-methylpropanoyl)dihydrolipoyllysine. 2-Methyl-1-hydroxypropyl-ThPP + Enzyme N6-(lipoyl)lysine <=> [Dihydrolipoyllysine-residue (2-methylpropanoyl)transferase] S-(2-methylpropanoyl)dihydrolipoyllysine + Thiamin diphosphate (R07600, EC 1.2.4.4). Catalysed by 2-oxoisovalerate dehydrogenase E1 component subunit alpha: 9307437, 9326503; 2-oxoisovalerate dehydrogenase E1 component subunit beta: 9318893, 9327900.
* Links Thiamin diphosphate + 4-Methyl-2-oxopentanoate and 3-Methyl-1-hydroxybutyl-ThPP. 4-Methyl-2-oxopentanoate + Thiamin diphosphate <=> 3-Methyl-1-hydroxybutyl-ThPP + CO2 (R07601, EC 1.2.4.4). Catalysed by 2-oxoisovalerate dehydrogenase E1 component subunit alpha: 9307437, 9326503; 2-oxoisovalerate dehydrogenase E1 component subunit beta: 9318893, 9327900.
* Links 3-Methyl-1-hydroxybutyl-ThPP + Enzyme N6-(lipoyl)lysine and Thiamin diphosphate + [Dihydrolipoyllysine-residue (2-methylpropanoyl)transferase] S-(3-methylbutanoyl)dihydrolipoyllysine. 3-Methyl-1-hydroxybutyl-ThPP + Enzyme N6-(lipoyl)lysine <=> [Dihydrolipoyllysine-residue (2-methylpropanoyl)transferase] S-(3-methylbutanoyl)dihydrolipoyllysine + Thiamin diphosphate (R07602, EC 1.2.4.4). Catalysed by 2-oxoisovalerate dehydrogenase E1 component subunit alpha: 9307437, 9326503; 2-oxoisovalerate dehydrogenase E1 component subunit beta: 9318893, 9327900.
* Links Thiamin diphosphate + (S)-3-Methyl-2-oxopentanoic acid and 2-Methyl-1-hydroxybutyl-ThPP. (S)-3-Methyl-2-oxopentanoic acid + Thiamin diphosphate <=> 2-Methyl-1-hydroxybutyl-ThPP + CO2 (R07603, EC 1.2.4.4). Catalysed by 2-oxoisovalerate dehydrogenase E1 component subunit alpha: 9307437, 9326503; 2-oxoisovalerate dehydrogenase E1 component subunit beta: 9318893, 9327900.
* Links 2-Methyl-1-hydroxybutyl-ThPP + Enzyme N6-(lipoyl)lysine and Thiamin diphosphate + [Dihydrolipoyllysine-residue (2-methylpropanoyl)transferase] S-(2-methylbutanoyl)dihydrolipoyllysine. 2-Methyl-1-hydroxybutyl-ThPP + Enzyme N6-(lipoyl)lysine <=> [Dihydrolipoyllysine-residue (2-methylpropanoyl)transferase] S-(2-methylbutanoyl)dihydrolipoyllysine + Thiamin diphosphate (R07604, EC 1.2.4.4). Catalysed by 2-oxoisovalerate dehydrogenase E1 component subunit alpha: 9307437, 9326503; 2-oxoisovalerate dehydrogenase E1 component subunit beta: 9318893, 9327900.
* [Dihydrolipoyllysine-residue succinyltransferase] S-glutaryldihydrolipoyllysine => Enzyme N6-(dihydrolipoyl)lysine + Glutaryl-CoA. Glutaryl-CoA + Enzyme N6-(dihydrolipoyl)lysine <=> CoA + [Dihydrolipoyllysine-residue succinyltransferase] S-glutaryldihydrolipoyllysine (R02571, EC 2.3.1.61). Catalysed by 2-oxoglutarate dehydrogenase E2 component (dihydrolipoamide succinyltransferase): 9300449, 9305659.
* [Dihydrolipoyllysine-residue succinyltransferase] S-succinyldihydrolipoyllysine => Succinyl-CoA + Enzyme N6-(dihydrolipoyl)lysine. Succinyl-CoA + Enzyme N6-(dihydrolipoyl)lysine <=> CoA + [Dihydrolipoyllysine-residue succinyltransferase] S-succinyldihydrolipoyllysine (R02570, EC 2.3.1.61). Catalysed by 2-oxoglutarate dehydrogenase E2 component (dihydrolipoamide succinyltransferase): 9300449, 9305659.

## Compounds on the reference map, across all species
CO2; Ammonia; Pyruvate; Acetyl-CoA; 2-Oxoglutarate; Glycine; Thiamin diphosphate; Succinyl-CoA; Tetrahydrofolate; 3-Methyl-2-oxobutanoic acid; 5,10-Methylenetetrahydrofolate; 4-Methyl-2-oxopentanoate; 2-Oxoadipate; Glutaryl-CoA; 2-Methylpropanoyl-CoA; (S)-3-Methyl-2-oxopentanoic acid; [Protein]-S8-aminomethyldihydrolipoyllysine; Octanoyl-CoA; Lipoylprotein; Dihydrolipoate; 3-Methylbutanoyl-CoA; Dihydrolipoylprotein; 2-(alpha-Hydroxyethyl)thiamine diphosphate; 3-Carboxy-1-hydroxypropyl-ThPP; Octanoyl-[acp]; [Dihydrolipoyllysine-residue succinyltransferase] S-glutaryldihydrolipoyllysine; Octanoic acid; Enzyme N6-(lipoyl)lysine; Enzyme N6-(dihydrolipoyl)lysine; 3-Methyl-1-hydroxybutyl-ThPP; [Dihydrolipoyllysine-residue (2-methylpropanoyl)transferase] S-(3-methylbutanoyl)dihydrolipoyllysine; 2-Methyl-1-hydroxypropyl-ThPP; [Dihydrolipoyllysine-residue (2-methylpropanoyl)transferase] S-(2-methylpropanoyl)dihydrolipoyllysine; 2-Methyl-1-hydroxybutyl-ThPP; [Dihydrolipoyllysine-residue (2-methylpropanoyl)transferase] S-(2-methylbutanoyl)dihydrolipoyllysine; (S)-2-Methylbutanoyl-CoA; Lipoyl-AMP; (R)-Lipoate; [Dihydrolipoyllysine-residue succinyltransferase] S-succinyldihydrolipoyllysine; [Dihydrolipoyllysine-residue acetyltransferase] S-acetyldihydrolipoyllysine; [Glycine cleavage system H]-N6-octanoyl-L-lysine; [Lipoyl-carrier protein E2]-N6-octanoyl-L-lysine; Dihydrolipoyl-AMP; 4-Carboxy-1-hydroxybutyryl-ThPP

The pathway described above: Lipoic acid metabolism - Arabidopsis lyrata (lyrate rockcress)
KEGG pathway aly00785
Class: Metabolism > Metabolism of cofactors and vitamins

## Modules complete in this genome
* Glycine cleavage system (M00621)
* Pyruvate oxidation, pyruvate => acetyl-CoA (M00307)
* Lipoic acid biosynthesis, plants and bacteria, octanoyl-ACP => dihydrolipoyl-E2/H (M00881)
* Lipoic acid biosynthesis, eukaryotes, octanoyl-ACP => dihydrolipoyl-H (M00882)

## Related pathways
* Citrate cycle (TCA cycle); Fatty acid biosynthesis; Glycine, serine and threonine metabolism; Valine, leucine and isoleucine degradation; Lysine degradation; Pyruvate metabolism
